Pathway: Glyoxylate and dicarboxylate metabolism - Sphingomonas aerolata
KEGG pathway saer00630
Organism: Sphingomonas aerolata (Prokaryotes > Bacteria > Alphaproteobacteria > Sphingomonas)
Derived from the reference map by orthology, which does not show that the pathway is active here.
Class: Metabolism > Carbohydrate metabolism

Glyoxylate cycle (module M00012, complete in this genome)
1) Acetyl-CoA + Oxaloacetate <=> Citrate. Citrate + CoA <=> Acetyl-CoA + H2O + Oxaloacetate (R00351, EC 2.3.3.1). Catalysed by citrate synthase: NEF64_06420.
2) Citrate <=> cis-Aconitate. Citrate <=> cis-Aconitate + H2O (R01325, EC 4.2.1.3). Catalysed by aconitate hydratase: acnA (NEF64_16065).
3) cis-Aconitate <=> Isocitrate. Isocitrate <=> cis-Aconitate + H2O (R01900, EC 4.2.1.3). Catalysed by aconitate hydratase: acnA.
4) Isocitrate => Glyoxylate. Isocitrate <=> Succinate + Glyoxylate (R00479, EC 4.1.3.1). Catalysed by isocitrate/methylisocitrate lyase: NEF64_11590.
5) Acetyl-CoA + Glyoxylate <=> (S)-Malate. (S)-Malate + CoA <=> Acetyl-CoA + H2O + Glyoxylate (R00472, EC 2.3.3.9). Catalysed by malate synthase: NEF64_11450.
6) (S)-Malate <=> Oxaloacetate. (S)-Malate + NAD+ <=> Oxaloacetate + NADH + H+ (R00342, EC 1.1.1.37). Catalysed by malate dehydrogenase: mdh (NEF64_15655), NEF64_18420.

Propanoyl-CoA metabolism, propanoyl-CoA => succinyl-CoA (module M00741, complete in this genome)
1) Propanoyl-CoA => (S)-Methylmalonyl-CoA. ATP + Propanoyl-CoA + HCO3- <=> ADP + Orthophosphate + (S)-Methylmalonyl-CoA (R01859, EC 6.4.1.3). Catalysed by propionyl-CoA carboxylase alpha subunit: NEF64_03050; propionyl-CoA carboxylase beta subunit: NEF64_03005.
2) (S)-Methylmalonyl-CoA => (R)-Methylmalonyl-CoA. (R)-Methylmalonyl-CoA <=> (S)-Methylmalonyl-CoA (R02765, EC 5.1.99.1). Catalysed by methylmalonyl-CoA/ethylmalonyl-CoA epimerase: mce (NEF64_03025).
3) (R)-Methylmalonyl-CoA <=> Succinyl-CoA (R00833, EC 5.4.99.2). Catalysed by methylmalonyl-CoA mutase: scpA (NEF64_03035).

Further reactions
- Acetyl-CoA => Acetoacetyl-CoA. 2 Acetyl-CoA <=> CoA + Acetoacetyl-CoA (R00238, EC 2.3.1.16, 2.3.1.9). Catalysed by acetyl-CoA C-acetyltransferase: NEF64_11185, NEF64_15390, NEF64_15415, NEF64_16265.
- Acetoacetyl-CoA => (R)-3-Hydroxybutanoyl-CoA. (R)-3-Hydroxybutanoyl-CoA + NADP+ <=> Acetoacetyl-CoA + NADPH + H+ (R01977, EC 1.1.1.36). Catalysed by acetoacetyl-CoA reductase: phbB (NEF64_02900).
- (2S)-Ethylmalonyl-CoA <=> (2R)-Ethylmalonyl-CoA (R09979, EC 5.1.99.1). Catalysed by methylmalonyl-CoA/ethylmalonyl-CoA epimerase: mce.
- 2-Phosphoglycolate => Glycolate. 2-Phosphoglycolate + H2O <=> Glycolate + Orthophosphate (R01334, EC 3.1.3.18). Catalysed by phosphoglycolate phosphatase: NEF64_18055.
- Hydrogen peroxide => Oxygen. 2 Hydrogen peroxide <=> Oxygen + 2 H2O (R00009, EC 1.11.1.6). Catalysed by catalase: NEF64_04590, NEF64_11715.
- Glycine => L-Serine. 5,10-Methylenetetrahydrofolate + Glycine + H2O <=> Tetrahydrofolate + L-Serine (R00945, EC 2.1.2.1). Catalysed by glycine hydroxymethyltransferase: NEF64_02415.
- Hydroxypyruvate => D-Glycerate. D-Glycerate + NAD+ <=> Hydroxypyruvate + NADH + H+ (R01388, EC 1.1.1.26). Catalysed by glyoxylate reductase: NEF64_06995.
- Glycine => Ammonia. Glycine + Tetrahydrofolate + NAD+ <=> 5,10-Methylenetetrahydrofolate + Ammonia + CO2 + NADH + H+ (R01221, EC 1.4.1.27). Catalysed by glycine cleavage system P protein (glycine dehydrogenase) subunit 1: gcvPA (NEF64_05160); glycine cleavage system P protein (glycine dehydrogenase) subunit 2: gcvPB (NEF64_05165); dihydrolipoyl dehydrogenase: lpdA (NEF64_05365), NEF64_11295, lpdA (NEF64_15630); glycine cleavage system T protein (aminomethyltransferase): gcvT (NEF64_05150); glycine cleavage system H protein: gcvH (NEF64_05155).
- Glycolate <=> Glyoxylate. Glycolate + NAD+ <=> Glyoxylate + NADH + H+ (R00717, EC 1.1.1.26). Catalysed by glyoxylate reductase: NEF64_06995.
- L-Glutamate => L-Glutamine. ATP + L-Glutamate + Ammonia <=> ADP + Orthophosphate + L-Glutamine (R00253, EC 6.3.1.2). Catalysed by glutamine synthetase: glnA (NEF64_05590).
- Hydroxypyruvate <=> 2-Hydroxy-3-oxopropanoate (R01394, EC 5.3.1.22). Catalysed by hydroxypyruvate isomerase: NEF64_08340, NEF64_01045.
- D-Glycerate <=> 2-Hydroxy-3-oxopropanoate. D-Glycerate + NAD+ <=> 2-Hydroxy-3-oxopropanoate + NADH + H+ (R01745, EC 1.1.1.60). Catalysed by 2-hydroxy-3-oxopropionate reductase: NEF64_08375.
- D-Glycerate <=> 2-Hydroxy-3-oxopropanoate. D-Glycerate + NADP+ <=> 2-Hydroxy-3-oxopropanoate + NADPH + H+ (R01747, EC 1.1.1.60). Catalysed by 2-hydroxy-3-oxopropionate reductase: NEF64_08375.
- D-Glycerate => 2-Phospho-D-glycerate. D-Glycerate + ATP <=> 2-Phospho-D-glycerate + ADP (R08572, EC 2.7.1.165). Catalysed by glycerate 2-kinase: NEF64_08345.
- Acetate => Acetyl-CoA. ATP + Acetate + CoA <=> AMP + Diphosphate + Acetyl-CoA (R00235, EC 6.2.1.1). Catalysed by acetyl-CoA synthetase: acs (NEF64_11550).
- 4-Hydroxy-2-oxoglutarate <=> Pyruvate + Glyoxylate (R00470, EC 4.1.3.42). Catalysed by 2-dehydro-3-deoxyphosphogluconate aldolase / (4S)-4-hydroxy-2-oxoglutarate aldolase: eda (NEF64_12685).

Modules complete in this genome
- Glyoxylate cycle (M00012)
- Propanoyl-CoA metabolism, propanoyl-CoA => succinyl-CoA (M00741)
- Glycine cleavage system (M00621)
